Enterobactin biosynthesis in Pararhodobacter oceanensis

Class: Siderophore biosynthesis. Proteins placed by automatic annotation (unreviewed entries).

Member. Genes: DDE20_12230 (A0A2T8HSC9)
  apo-[peptidyl-carrier protein] + CoA = holo-[peptidyl-carrier protein] + adenosine 3',5'-bisphosphate + H(+) [RHEA:46228]
  apo-[aryl-carrier protein] + CoA = holo-[aryl-carrier protein] + adenosine 3',5'-bisphosphate + H(+) [RHEA:48404]
